Organism: Brevibacterium mcbrellneri ATCC 49030. Proteins placed by automatic annotation (unreviewed entries).

Member: UDP-N-acetylglucosamine diphosphorylase (EC 2.7.7.23); glucosamine-1-phosphate N-acetyltransferase (EC 2.3.1.157). Genes: glmU (HMPREF0183_2339, D4YQX9)
  N-acetyl-alpha-D-glucosamine 1-phosphate + UTP + H(+) = UDP-N-acetyl-alpha-D-glucosamine + diphosphate [RHEA:13509]
  alpha-D-glucosamine 1-phosphate + acetyl-CoA = N-acetyl-alpha-D-glucosamine 1-phosphate + CoA + H(+) [RHEA:13725]

Pathway: LPS lipid A biosynthesis (bacterial outer membrane biogenesis) in Brevibacterium mcbrellneri ATCC 49030.
